Organism: Eucalyptus grandis
Source: MapMan bin assignment (PLAZA 5.0)

Genes assigned to this bin (1):
- LOC104422014 (sister chromatid cohesion protein SCC2)

MapMan bin: Cell cycle organisation > mitosis and meiosis > sister chromatid separation > cohesin loading > SCC2-SCC4 adherin complex > adherin (SCC2)
Identifier: 13.3.4.2.1.1
Parent bin: Cell cycle organisation > mitosis and meiosis > sister chromatid separation > cohesin loading > SCC2-SCC4 adherin complex
